7998 (GEMsforTrophicLevels), a genome-scale metabolic model of Ictalurus punctatus: subsystems with one or two reactions

Fatty acid desaturation (odd-chain)
- H+ + heptadecanoyl-CoA + NADPH + O2 → (10Z)-heptadecenoyl-CoA + 2 H2O + NADP+ in the cytosol. Stearoyl Coenzyme A 9-Desaturase (EC 1.14.19.1), encoded by ENSIPUG00000001348 or ENSIPUG00000024654 or ENSIPUG00000024944.
- H+ + heptadecanoyl-CoA + NADPH + O2 → 9-heptadecenoyl-CoA + 2 H2O + NADP+ in the cytosol. Stearoyl Coenzyme A 9-Desaturase (EC 1.14.19.1), encoded by ENSIPUG00000001348 or ENSIPUG00000024654 or ENSIPUG00000024944.

Beta oxidation of odd-chain fatty acids (peroxisomal)
- 10 CoA + 10 H2O + 10 NAD+ + 10 O2 + tricosanoyl-CoA → 10 acetyl-CoA + 10 H+ + 10 H2O2 + 10 NADH + propanoyl-CoA in the peroxisome. HMR 3056, no gene assigned. PMID 16756494.

Alkaloids biosynthesis
- ecgonine ⇌ Pseudoecgonine in the endoplasmic reticulum. Ecgonine Isomerase, Endoplasmatic Reticulum (EC 5.1.-.-), no gene assigned. PMID 8572717.
- ATP + CoA + H+ + Pseudoecgonine → AMP + PPi + Pseudoecgonyl Coenzyme A in the endoplasmic reticulum. Pseudoecgonine Coenzyme A Transferase, Endoplasmatic Reticulum, no gene assigned. PMID 8572717.

Vitamin C metabolism
- 2 H2O + NAD+ + D-glucurono-6,3-lactone → 3 H+ + NADH + D-glucarate in the mitochondria. D-Glucuronolactone:NAD+ Oxidoreductase, Mitochondrial (EC 1.5.1.12), encoded by ENSIPUG00000006190 or ENSIPUG00000007886 or ENSIPUG00000008571 or ENSIPUG00000010995 or ENSIPUG00000016544. PMID 3779687.
- monodehydroascorbate → dehydroascorbic acid + H+ in the cytosol. RE2898C (EC 1.1.1.188), no gene assigned. PMID 11160563.

Urea cycle
- 2 ATP + CO2 + H2O + NH4+ → 2 ADP + carbamoyl-phosphate + 3 H+ + Pi in the mitochondria. Carbon-Dioxide:Ammonia Ligase (ADP-Forming, Carbamate-Phosphorylating) (EC 6.3.4.16), encoded by ENSIPUG00000007625. PMID 15897806, 175068, 2893372, 3886433, 4347313, 7248316.
- 4-aminobutanal ⇌ 1-pyrroline + H2O in the cytosol. RE0691 (EC 2.6.1.82), no gene assigned. PMID 10047787, 7040832.

Vitamin B2 metabolism
- FAD + H2O → AMP + 2 H+ + FMN in the extracellular. FAD Diphosphatase (EC 3.6.1.18, 3.6.1.9), encoded by ENSIPUG00000004957.
- 4 Fe2+ + 4 H+ + O2 → 4 Fe3+ + 2 H2O in the cytosol. Ferroxidase (EC 1.16.3.1), encoded by ENSIPUG00000004098 or ENSIPUG00000004958.

CoA catabolism
- H2O + CoA → Pi + dephospho-CoA in the extracellular. Lysosomal Acid Phosphorylase (CoA), no gene assigned.

Triacylglycerol synthesis
- acylglycerone-phosphate + H+ + NADPH → NADP+ + Lysophosphatidic Acid in the peroxisome. Acyl-DHAP Reductase (EC 1.1.1.101), no gene assigned. PMID 23026158, 15376627.

Hippurate metabolism
- ATP + CoA + benzoate → AMP + PPi + Benzoyl Coenzyme A in the mitochondria. Benzoyl Coenzyme A Formation, no gene assigned. PMID 20849615, 23342949.
- glycine + Benzoyl Coenzyme A → CoA + H+ + hippurate in the mitochondria. Hippurate (Benzoylglycinate) Formation, no gene assigned. PMID 20849615, 23342949.

Caffeine metabolism
- 2 H2O + O2 + 1,3,7-Trimethyluric acid ⇌ CO2 + H2O2 + 3,6,8-Trimethylallantoin in the cytosol. R07981 (EC 1.7.3.3), no gene assigned.

Geraniol degradation
- Acceptor + Citronellyl-CoA → Reduced acceptor + Geranoyl-CoA in the cytosol. rxn07878 (EC 1.3.99.-), no gene assigned.

Insect hormone biosynthesis
- cholesterol + H+ + NADH + O2 → 2 H2O + NAD+ + provitamin D3 in the cytosol. cholesterol,NADH:oxygen oxidoreductase (7,8 dehydrogenating) (EC 1.14.19.21), no gene assigned.
- cholesterol + H+ + NADPH + O2 → 2 H2O + NADP+ + provitamin D3 in the cytosol. cholesterol,NADPH:oxygen oxidoreductase (7,8 dehydrogenating) (EC 1.14.19.21), no gene assigned.